CDP-diacylglycerol biosynthesis in [Haemophilus] ducreyi 35000HP

Class: Phospholipid metabolism. Proteins placed by automatic annotation (unreviewed entries).

Sub-pathway: CDP-diacylglycerol from sn-glycerol 3-phosphate
Step 2 of 3: 1-acylglycerol-3-phosphate O-acyltransferase (EC 2.3.1.51). Genes: plsC (HD_0049, Q7VPL5)
  a 1-acyl-sn-glycero-3-phosphate + an acyl-CoA = a 1,2-diacyl-sn-glycero-3-phosphate + CoA [RHEA:19709]
Step 3 of 3: phosphatidate cytidylyltransferase (EC 2.7.7.41). Genes: cdsA (HD_1193, Q7VM21)
  a 1,2-diacyl-sn-glycero-3-phosphate + CTP + H(+) = a CDP-1,2-diacyl-sn-glycerol + diphosphate [RHEA:16229]
